Disease: Megacystis-Microcolon-Intestinal Hypoperistalsis Syndrome 3
Species: Mus musculus
Database: Rat Genome Database disease ontology annotations
Description: A rare congenital defect of visceral smooth muscle, primarily affecting females who present at birth with functional obstruction of the intestine, microcolon, dilation of the bladder, and secondary hydronephrosis. Caused by mutation in the LMOD1 gene on chromosome 1q32. (OMIM)
Identifier: DOID:9003331
Synonyms: MMIHS3
Parent terms: is a megacystis-microcolon-intestinal hypoperistalsis syndrome
Evidence codes: ISO sequence orthology

Genes annotated directly (1):
- Lmod1 (leiomodin 1 (smooth muscle)): ISO from OMIM; ISO from ClinVar PMID:25741868
